A KEGG organism pathway
Organism: Mycobacterium orygis (Prokaryotes > Bacteria > Actinomycetota > Mycobacterium)
Derived from the reference map by orthology, which does not show that the pathway is active here.
Only part of this genome's gene assignments is listed here.

## Reactions
- Obtusifoliol => 4alpha-Methyl-5alpha-ergosta-8,14,24(28)-trien-3beta-ol. Obtusifoliol + 3 [Reduced NADPH---hemoprotein reductase] + 3 Oxygen <=> 4alpha-Methyl-5alpha-ergosta-8,14,24(28)-trien-3beta-ol + Formate + 3 [Oxidized NADPH---hemoprotein reductase] + 4 H2O (R05731, EC 1.14.14.154). Catalysed by sterol 14alpha-demethylase: cyp51 (MO_000819).
- Lanosterol => 4,4-Dimethyl-5alpha-cholesta-8,14,24-trien-3beta-ol. Lanosterol + 3 [Reduced NADPH---hemoprotein reductase] + 3 Oxygen <=> 4,4-Dimethyl-5alpha-cholesta-8,14,24-trien-3beta-ol + Formate + 3 [Oxidized NADPH---hemoprotein reductase] + 4 H2O (R05640, EC 1.14.14.154). Catalysed by sterol 14alpha-demethylase: cyp51.
- Lanosterol => 4,4-Dimethyl-5alpha-cholesta-8,14,24-trien-3beta-ol. Lanosterol + 6 Reduced ferredoxin + 6 H+ + 3 Oxygen <=> 4,4-Dimethyl-5alpha-cholesta-8,14,24-trien-3beta-ol + Formate + 6 Oxidized ferredoxin + 4 H2O (R12323, EC 1.14.15.36). Catalysed by sterol 14alpha-demethylase: cyp51.

The pathway described above: Steroid biosynthesis - Mycobacterium orygis
KEGG pathway mory00100
Class: Metabolism > Lipid metabolism
